Glutathione biosynthesis in Pseudidiomarina indica

Class: Sulfur metabolism. Proteins placed by automatic annotation (unreviewed entries).

Sub-pathway: glutathione from L-cysteine and L-glutamate
Step 1 of 2: glutamate--cysteine ligase (EC 6.3.2.2). Genes: gshA (SAMN02927930_00561, A0A1G6AZQ1)
  L-cysteine + L-glutamate + ATP = gamma-L-glutamyl-L-cysteine + ADP + phosphate + H(+) [RHEA:13285]
Step 2 of 2: glutathione synthase (EC 6.3.2.3). Genes: gshB (SAMN02927930_01715, A0A1G6DHI0)
  gamma-L-glutamyl-L-cysteine + glycine + ATP = glutathione + ADP + phosphate + H(+) [RHEA:13557]
